Pathway: Flagellar assembly - Helicobacter gastrocanis
KEGG pathway hgs02040
Organism: Helicobacter gastrocanis (Prokaryotes > Bacteria > Campylobacterota > Helicobacter)
The steps and any description are KEGG's general ones. This genome's genes are matched to them by orthology.
Only part of this genome's gene assignments is listed here.
Class: Cellular Processes > Cell motility

Genes
  flgB (NHP190003_01300): flagellar basal-body rod protein FlgB [K02387]
  flgC (NHP190003_01310): flagellar basal-body rod protein FlgC [K02388]
  flgE_1 (NHP190003_11640): flagellar hook protein FlgE [K02390]
  flgE_2 (NHP190003_15290): flagellar hook protein FlgE [K02390]
  flgG_2 (NHP190003_07990): flagellar basal-body rod protein FlgF [K02391]
  flgG_1 (NHP190003_06370): flagellar basal-body rod protein FlgG [K02392]
  flgH (NHP190003_09890): flagellar L-ring protein FlgH [K02393]
  flgI (NHP190003_12350): flagellar P-ring protein FlgI [K02394]
  flgK (NHP190003_03870): flagellar hook-associated protein 1 [K02396]
  fla (NHP190003_13210): flagellar hook-associated protein 3 FlgL [K02397]
  flhA (NHP190003_03250): flagellar biosynthesis protein FlhA [K02400]
  flhB (NHP190003_08770): flagellar biosynthesis protein FlhB [K02401]
  fliA (NHP190003_15620): RNA polymerase sigma factor FliA [K02405]
  fliD (NHP190003_10070): flagellar hook-associated protein 2 [K02407]
  fliE (NHP190003_01320): flagellar hook-basal body complex protein FliE [K02408]
  fliF (NHP190003_06420): flagellar M-ring protein FliF [K02409]
  fliG (NHP190003_06410): flagellar motor switch protein FliG [K02410]
  fliH (NHP190003_06400): flagellar assembly protein FliH [K02411]
  fliI (NHP190003_15770): flagellum-specific ATP synthase [K02412; EC 7.4.2.8]
  fliL (NHP190003_15370): flagellar protein FliL [K02415]
  fliM (NHP190003_15610): flagellar motor switch protein FliM [K02416]
  fliP (NHP190003_07960): flagellar biosynthesis protein FliP [K02419]
  fliQ (NHP190003_03580): flagellar biosynthesis protein FliQ [K02420]
  fliR (NHP190003_11470): flagellar biosynthesis protein FliR [K02421]
  fliS (NHP190003_10080): flagellar secretion chaperone FliS [K02422]
  motA (NHP190003_05780): chemotaxis protein MotA [K02556]
  motB (NHP190003_05770): chemotaxis protein MotB [K02557]
  rpoD (NHP190003_03630): RNA polymerase primary sigma factor [K03086]
